Organism: Parasynechococcus marenigrum WH 8102. Proteins placed by automatic annotation (unreviewed entries).

Sub-pathway: GDP-L-fucose from GDP-alpha-D-mannose
Step 2 of 2: GDP-L-fucose synthase (EC 1.1.1.271). Genes: fcl (SYNW0423, Q7U936)
  GDP-beta-L-fucose + NADP(+) = GDP-4-dehydro-alpha-D-rhamnose + NADPH + H(+) [RHEA:18885]

Pathway: GDP-L-fucose biosynthesis via de novo pathway (nucleotide-sugar biosynthesis) in Parasynechococcus marenigrum WH 8102.
